RNA biosynthesis > RNA polymerase III-dependent transcription > TFIIIb transcription factor complex > component BRF1
Malus domestica, MapMan bin assignment (PLAZA 5.0)

Identifier: 15.4.3.1
Parent bin: RNA biosynthesis > RNA polymerase III-dependent transcription > TFIIIb transcription factor complex

Genes assigned to this bin (1):
- MD04G1033900
